# Secondary metabolism > phenolics > flavonoid biosynthesis > flavones > type-I flavone synthase

Organism: Lolium perenne
Source: MapMan bin assignment (PLAZA 5.0)

Genes assigned to this bin (1):
- V3.Lp_chr4_0G27616

Identifier: 9.2.2.4.1
Parent bin: Secondary metabolism > phenolics > flavonoid biosynthesis > flavones
